DNA replication in Vagococcus teuberi

Class: Genetic information processing. Proteins placed by automatic annotation (unreviewed entries).

Member: ribonucleoside-diphosphate reductase (EC 1.17.4.1). Genes: BHY08_01385 (A0A1J0A3U3), BHY08_01390 (A0A1J0A8E0)
  a 2'-deoxyribonucleoside 5'-diphosphate + [thioredoxin]-disulfide + H2O = a ribonucleoside 5'-diphosphate + [thioredoxin]-dithiol [RHEA:23252]
